MapMan bin: RNA processing > organelle machinery > RNA modification > C-to-U RNA editing > PPR-type RNA editing factor activities > RNA editing factor (MEF21)
Species: Medicago truncatula
Database: MapMan bin assignment (PLAZA 5.0)
Identifier: 16.11.3.3.4.16
Parent bin: RNA processing > organelle machinery > RNA modification > C-to-U RNA editing > PPR-type RNA editing factor activities

Genes assigned to this bin (1):
- Medtr3g109380
